Purine salvage in Candidatus Methanomethylophilus alvus Mx-05

Genome GCF_003711245.1 (Thermoplasmatota); 2 of 5 orthologous groups present.

- XapA, Purine nucleoside phosphorylase (COG0005; EC 2.4.2.1): BKD89_RS02405 (WP_015504376.1, 263 aa)
- Apt, Adenine/guanine phosphoribosyltransferases (COG0503; EC 2.4.2.7): BKD89_RS01430 (WP_015504188.1, 188 aa), BKD89_RS07850 (WP_015505478.1, 176 aa)
Not found in this genome: DeoD (COG0813), HptA (COG0634), Hpt1 (COG2236)
